Organism: Triticum dicoccoides
Source: MapMan bin assignment (PLAZA 5.0)

DSP complex (10):
TRIDC3BG013270, TRIDC4BG017020, LOC119311573, TRIDC4AG032800, LOC119312934, LOC119287323, TRIDC3AG058930, TRIDC3BG066060, TRIDC3AG009400, TRIDC5AG052450

MapMan bin: RNA processing > RNA 3'-end processing > snRNA maturation
Identifier: 16.3.2
Parent bin: RNA processing > RNA 3'-end processing
Child terms with annotated genes: RNA processing > RNA 3'-end processing > snRNA maturation > DSP snRNA processing complex (10)
